Non-homologous end-joining - Triticum urartu (red wild einkorn wheat)
KEGG pathway tua03450
Organism: Triticum urartu (red wild einkorn wheat) (Eukaryotes > Plants > Monocots > Grass family)
Projected from a reference pathway through KEGG orthologs, so not all of it need apply to this organism.
Class: Genetic Information Processing > Replication and repair

[Genes]
* POL{LAMBDA} (125518710): DNA polymerase lambda isoform X1 [K03512; EC 2.7.7.7, 4.2.99.-]
* LOC125526792 (125526792): flap endonuclease-1 [K04799; EC 3.1.-.-]
* LOC125553019 (125553019): flap endonuclease-1 [K04799; EC 3.1.-.-]
* ATLIG4 (125509437): putative DNA ligase 4 isoform X1 [K10777; EC 6.5.1.1]
* 125539555: putative DNA ligase 4 isoform X1 [K10777; EC 6.5.1.1]
* RAD50 (125508059): DNA repair protein RAD50 [K10866; EC 3.6.-.-]
* KU70 (125507852): ATP-dependent DNA helicase 2 subunit 1 [K10884]
* KU80 (125553252): ATP-dependent DNA helicase 2 subunit 2 [K10885]
* 125528397: DNA-repair protein XRCC4 [K10886]
